Organism: Chenopodium quinoa
Source: MapMan bin assignment (PLAZA 5.0)

Genes assigned to this bin (3):
- AUR62015649
- AUR62015652
- AUR62020549

MapMan bin: External stimuli response > pathogen > effector-triggered immunity (ETI) network > regulatory protein (NDR1)
Identifier: 26.9.2.3
Parent bin: External stimuli response > pathogen > effector-triggered immunity (ETI) network
